Organism: Eragrostis curvula
Source: MapMan bin assignment (PLAZA 5.0)

Subgroup 1 (2):
EJB05_46084, EJB05_46094

Subgroup 2 (5):
EJB05_20018, EJB05_22245, EJB05_45544, EJB05_45546, EJB05_53431

Subgroup 3 (3):
EJB05_09583, EJB05_38250, EJB05_38356

Subgroup 4 (1):
EJB05_36695

Subgroup 5 (1):
EJB05_36695

Granule-bound (amylose) (2):
EJB05_46461, EJB05_12876

Amylose regulatory scaffold protein (1):
EJB05_25328

MapMan bin: Carbohydrate metabolism > starch metabolism > biosynthesis > starch synthase activities
Identifier: 3.2.2.4
Parent bin: Carbohydrate metabolism > starch metabolism > biosynthesis
Child terms with annotated genes: Carbohydrate metabolism > starch metabolism > biosynthesis > starch synthase activities > starch synthase (SSI) (2); Carbohydrate metabolism > starch metabolism > biosynthesis > starch synthase activities > starch synthase (SSII) (5); Carbohydrate metabolism > starch metabolism > biosynthesis > starch synthase activities > starch synthase (SSIII) (3); Carbohydrate metabolism > starch metabolism > biosynthesis > starch synthase activities > starch synthase (SSIV) (1); Carbohydrate metabolism > starch metabolism > biosynthesis > starch synthase activities > starch synthase (SS5) (1); Carbohydrate metabolism > starch metabolism > biosynthesis > starch synthase activities > granule-bound starch (amylose) synthase (2); Carbohydrate metabolism > starch metabolism > biosynthesis > starch synthase activities > amylose biosynthesis regulatory scaffold protein (1)
